# Sulfur metabolism - Thioclava nitratireducens
KEGG pathway thw00920
Organism: Thioclava nitratireducens (Prokaryotes > Bacteria > Alphaproteobacteria > Thioclava)
Derived from the reference map by orthology, which does not show that the pathway is active here.
Class: Metabolism > Energy metabolism

## Assimilatory sulfate reduction, sulfate => H2S (module M00176, complete in this genome)
1. Sulfate <=> Adenylyl sulfate. ATP + Sulfate <=> Diphosphate + Adenylyl sulfate (R00529, EC 2.7.7.4). Catalysed by bifunctional enzyme CysN/CysC: BMG03_16180; sulfate adenylyltransferase subunit 2: BMG03_16175.
2. Adenylyl sulfate => 3'-Phosphoadenylyl sulfate. ATP + Adenylyl sulfate <=> ADP + 3'-Phosphoadenylyl sulfate (R00509, EC 2.7.1.25). Catalysed by bifunctional enzyme CysN/CysC: BMG03_16180.
3. 3'-Phosphoadenylyl sulfate => Sulfite. Thioredoxin + 3'-Phosphoadenylyl sulfate <=> Thioredoxin disulfide + Sulfite + Adenosine 3',5'-bisphosphate (R02021, EC 1.8.4.8). Catalysed by phosphoadenosine phosphosulfate reductase: BMG03_08825.
4. Sulfite <=> Hydrogen sulfide. Hydrogen sulfide + 3 NADP+ + 3 H2O <=> Sulfite + 3 NADPH + 3 H+ (R00858, EC 1.8.1.2). Catalysed by sulfite reductase (NADPH) flavoprotein alpha-component: BMG03_05770; sulfite reductase (NADPH) hemoprotein beta-component: BMG03_08830.

## Cysteine biosynthesis, serine => cysteine (module M00021, complete in this genome)
1. L-Serine => O-Acetyl-L-serine. L-Serine + Acetyl-CoA <=> O-Acetyl-L-serine + CoA (R00586, EC 2.3.1.30). Catalysed by serine O-acetyltransferase: BMG03_05255, BMG03_12080.
2. O-Acetyl-L-serine + Hydrogen sulfide => L-Cysteine. O-Acetyl-L-serine + Hydrogen sulfide <=> L-Cysteine + Acetate (R00897, EC 2.5.1.47). Catalysed by cysteine synthase: BMG03_10240, BMG03_16240.

## Sulfur oxidation, tetrathionate intermediate (S4I) pathway, thiosulfate => sulfur + sulfate + thiosulfate (module M00984, partly present)
1. Thiosulfate => Tetrathionate. 2 Thiosulfate + Decylubiquinone <=> Tetrathionate + Decylubiquinol (R07177, EC 1.8.5.2). Catalysed by thiosulfate dehydrogenase (quinone): BMG03_04640. Alternatively: 2 Thiosulfate + 2 Ferricytochrome c <=> Tetrathionate + 2 Ferrocytochrome c (R00029, EC 1.8.2.2). Catalysed by thiosulfate dehydrogenase: BMG03_11860.
2. Tetrathionate => Sulfur + Thiosulfate + Sulfate. Reaction R13400. No gene is listed for this step.

## Dimethylsulfoniopropionate (DMSP) degradation, demethylation pathway, DMSP => methanethiol (module M00990, partly present)
1. S,S-Dimethyl-beta-propiothetin => 3-(Methylthio)propanoate. Reaction R10333. No gene is listed for this step.
2. 3-(Methylthio)propanoate => 3-(Methylthio)propanoyl-CoA. ATP + 3-(Methylthio)propanoate + CoA <=> AMP + Diphosphate + 3-(Methylthio)propanoyl-CoA (R10820, EC 6.2.1.44). Catalysed by 3-(methylthio)propionyl---CoA ligase: BMG03_00665.
3. 3-(Methylthio)propanoyl-CoA => 3-(Methylthio)acryloyl-CoA. 3-(Methylthio)propanoyl-CoA + Acceptor <=> 3-(Methylthio)acryloyl-CoA + Reduced acceptor (R11130, EC 1.3.99.41). Catalysed by 3-(methylsulfanyl)propanoyl-CoA dehydrogenase: BMG03_00620, BMG03_04015.
4. 3-(Methylthio)acryloyl-CoA => Methanethiol + Acetaldehyde. Reaction R10936. No gene is listed for this step.

## Further reactions
  Thiosulfate => Sulfate. Thiosulfate + 5 H2O + 8 Ferricytochrome c <=> 2 Sulfate + 8 Ferrocytochrome c + 10 H+ (R10151). Catalysed by L-cysteine S-thiosulfotransferase: BMG03_14465; L-cysteine S-thiosulfotransferase: BMG03_14480; S-sulfosulfanyl-L-cysteine sulfohydrolase: BMG03_14460; sulfane dehydrogenase subunit SoxC: BMG03_14455; sulfur-oxidizing protein SoxY: BMG03_14475; sulfur-oxidizing protein SoxZ: BMG03_14470; S-disulfanyl-L-cysteine oxidoreductase SoxD: BMG03_14450.
  S,S-Dimethyl-beta-propiothetin <=> Dimethyl sulfide + Acrylic acid (R02574, EC 4.4.1.3). Catalysed by dimethylpropiothetin dethiomethylase: BMG03_09675.
  3'-Phosphoadenylyl sulfate => Adenylyl sulfate. 3'-Phosphoadenylyl sulfate + H2O <=> Adenylyl sulfate + Orthophosphate (R00508, EC 3.1.3.7). Catalysed by 3'(2'), 5'-bisphosphate nucleotidase: BMG03_01585.
  O-Succinyl-L-homoserine + Hydrogen sulfide => Succinate + L-Homocysteine. O-Succinyl-L-homoserine + Hydrogen sulfide <=> L-Homocysteine + Succinate (R01288, EC 2.5.1.-). Catalysed by O-succinylhomoserine sulfhydrylase: BMG03_07970.
  Hydrogen sulfide => Polysulfide. n Hydrogen sulfide + n Quinone <=> Polysulfide + n Hydroquinone (R10152, EC 1.8.5.4). Catalysed by sulfide:quinone oxidoreductase: BMG03_15975, BMG03_20620.
  Thiosulfate => Sulfite. Thiosulfate + Cyanide ion <=> Sulfite + Thiocyanate (R01931, EC 2.8.1.1). Catalysed by thiosulfate/3-mercaptopyruvate sulfurtransferase: BMG03_00235, BMG03_14775.
  L-Homoserine => O-Succinyl-L-homoserine. Succinyl-CoA + L-Homoserine <=> CoA + O-Succinyl-L-homoserine (R01777, EC 2.3.1.46). Catalysed by homoserine O-succinyltransferase/O-acetyltransferase: BMG03_10095.

## Other genes on the map
  BMG03_09560: taurine ABC transporter substrate-binding protein [K15551]
  BMG03_09570: taurine ABC transporter permease [K15552]
  BMG03_09565: nitrate ABC transporter ATP-binding protein [K10831; EC 7.6.2.7]

## Modules complete in this genome
  Cysteine biosynthesis, serine => cysteine (M00021)
  Assimilatory sulfate reduction, sulfate => H2S (M00176)
  Sulfur oxidation, SOX system, thiosulfate => sulfate (M00595)
